CMP-KDO biosynthesis II (from D-arabinose 5-phosphate)

Organism: Marchantia polymorpha
Source: Plant Reactome R-MPO-1119532; GO: purine deoxyribonucleotide biosynthetic process (GO:0009153)

Inferred computationally, by protein orthology, from the curated rice pathway; names of forms and residue numbers follow that pathway's proteins.

Part of: Carbohydrate metabolism

Steps (the source gives no order):

Reaction 1: 2-dehydro-3-deoxyphosphooctonate aldolase
D-arabinose 5-phosphate + H2O + PEP -> 3-deoxy-D-manno-octulosonate 8-P + Pi
Compartment: cytosol
Catalysed by: Mp3g22790, 3-deoxy-8-phosphooctulonate synthase activity (EC 2.5.1.55)
Where:
  D-arabinose 5-phosphate = aldehydo-D-arabinose 5-phosphate
  PEP = phosphonatoenolpyruvate
  3-deoxy-D-manno-octulosonate 8-P = 8-phospho-3-deoxy-D-manno-oct-2-ulosonic acid

Reaction 2: 3-deoxy-manno-octulosonate cytidylyltransferase
3-deoxy-D-manno-octulosonate + CTP -> CMP-3-deoxy-D-manno-octulosonate + PPi
Compartment: cytosol
Catalysed by: Mp2g13440, 3-deoxy-manno-octulosonate cytidylyltransferase activity (EC 2.7.7.38)
Where:
  3-deoxy-D-manno-octulosonate = keto-3-deoxy-D-manno-octulosonic acid
  CMP-3-deoxy-D-manno-octulosonate = CMP-3-deoxy-alpha-D-manno-octulosonic acid

Genes (2): Mp2g13440, Mp3g22790